Metabolic network rhea_SCHMA of Schistosoma mansoni (Blood fluke): one group of reactions.

- triose-phosphate isomerase: D-glyceraldehyde 3-phosphate <=> dihydroxyacetone phosphate [generic compartment 1]. Genes: TPI

Group: Isomerases: intramolecular oxidoreductases (EC 5.3)
